Sulfur metabolism - Myxococcus faecalis
KEGG pathway mfae00920
Organism: Myxococcus faecalis (Prokaryotes > Bacteria > Myxococcota > Myxococcus)
Projected from a reference pathway through KEGG orthologs, so not all of it need apply to this organism.
Only part of this genome's gene assignments is listed here.
Class: Metabolism > Energy metabolism

Sulfur is an essential element for life and the metabolism of organic sulfur compounds plays an important role in the global sulfur cycle. Sulfur occurs in various oxidation states ranging from +6 in sulfate to -2 in sulfide (H2S). Sulfate reduction can occur in both an energy consuming assimilatory pathway and an energy producing dissimilatory pathway. The assimilatory pathway, which is found in a wide range of organisms, produces reduced sulfur compounds for the biosynthesis of S-containing amino acids and does not lead to direct excretion of sulfide. In the dissimilatory pathway, which is restricted to obligatory anaerobic bacterial and archaeal lineages, sulfate (or sulfur) is the terminal electron acceptor of the respiratory chain producing large quantities of inorganic sulfide. Both pathways start from the activation of sulfate by reaction with ATP to form adenylyl sulfate (APS). In the assimilatory pathway APS is converted to 3'-phosphoadenylyl sulfate (PAPS) and then reduced to sulfite, and sulfite is further reduced to sulfide by the assimilatory sulfite reductase. In the dissimilatory pathway APS is directly reduced to sulfite, and sulfite is further reduced to sulfide by the dissimilatory sulfite reductase. The capacity for oxidation of sulfur is quite widespread among bacteria and archaea, comprising phototrophs and chemolithoautotrophs. The SOX (sulfur-oxidation) system is a well-known sulfur oxidation pathway and is found in both photosynthetic and non-photosynthetic sulfur-oxidizing bacteria. Green sulfur bacteria and purple sulfur bacteria carry out anoxygenic photosynthesis with reduced sulfur compounds such as sulfide and elemental sulfur, as well as thiosulfate (in some species with the SOX system), as the electron donor for photoautotrophic growth. In some chemolithoautotrophic sulfur oxidizers (such as Thiobacillus denitrificans), it has been suggested that dissimilatory sulfur reduction enzymes operate in the reverse direction, forming a sulfur oxidation pathway from sulfite to APS and then to sulfate.

## Assimilatory sulfate reduction, sulfate => H2S (module M00176, complete in this genome)
Step 1: Sulfate <=> Adenylyl sulfate. ATP + Sulfate <=> Diphosphate + Adenylyl sulfate (R00529, EC 2.7.7.4). Catalysed by sulfate adenylyltransferase subunit 2: cysD (VZP55_30430), cysD (VZP55_39530).
Step 2: Adenylyl sulfate => 3'-Phosphoadenylyl sulfate. ATP + Adenylyl sulfate <=> ADP + 3'-Phosphoadenylyl sulfate (R00509, EC 2.7.1.25). Catalysed by adenylylsulfate kinase: cysC (VZP55_30440), cysC (VZP55_33750).
Step 3: 3'-Phosphoadenylyl sulfate => Sulfite. Reaction R02021.
Step 4: Sulfite <=> Hydrogen sulfide. Hydrogen sulfide + 3 NADP+ + 3 H2O <=> Sulfite + 3 NADPH + 3 H+ (R00858, EC 1.8.1.2). Catalysed by sulfite reductase (NADPH) hemoprotein beta-component: cysI (VZP55_39545).

## Further reactions
  O-Acetyl-L-serine + Hydrogen sulfide => L-Cysteine. O-Acetyl-L-serine + Hydrogen sulfide <=> L-Cysteine + Acetate (R00897, EC 2.5.1.47). Catalysed by cysteine synthase: VZP55_05280, cysK (VZP55_05415), VZP55_34200.
  Thiosulfate => Sulfate. Thiosulfate + 5 H2O + 8 Ferricytochrome c <=> 2 Sulfate + 8 Ferrocytochrome c + 10 H+ (R10151). Catalysed by S-sulfosulfanyl-L-cysteine sulfohydrolase: VZP55_12180.

## Other genes on the map
  cysT (VZP55_25605): sulfate/thiosulfate transport system permease protein [K02046]
  VZP55_25600: sulfate ABC transporter substrate-binding protein [K23163]

## Modules complete in this genome
  Cysteine biosynthesis, serine => cysteine (M00021)
  Assimilatory sulfate reduction, sulfate => H2S (M00176)
